Riboflavin biosynthesis in Williamsia sterculiae

Class: Cofactor biosynthesis. Proteins placed by automatic annotation (unreviewed entries).

Sub-pathway: 2-hydroxy-3-oxobutyl phosphate from D-ribulose 5-phosphate
Step 1 of 1: 3,4-dihydroxy-2-butanone-4-phosphate synthase (EC 4.1.99.12); GTP cyclohydrolase II (EC 3.5.4.25). Genes: ribBA (SAMN05445060_1351, A0A1N7EIA1)
  D-ribulose 5-phosphate = (2S)-2-hydroxy-3-oxobutyl phosphate + formate + H(+) [RHEA:18457]
  GTP + 4 H2O = 2,5-diamino-6-hydroxy-4-(5-phosphoribosylamino)-pyrimidine + formate + 2 phosphate + 3 H(+) [RHEA:23704]

Sub-pathway: 5-amino-6-(D-ribitylamino)uracil from GTP
Step 2 of 4: diaminohydroxyphosphoribosylaminopyrimidine deaminase (EC 3.5.4.26); 5-amino-6-(5-phosphoribosylamino)uracil reductase (EC 1.1.1.193). Genes: SAMN05445060_1349 (A0A1N7EIG3)
  2,5-diamino-6-hydroxy-4-(5-phosphoribosylamino)-pyrimidine + H2O + H(+) = 5-amino-6-(5-phospho-D-ribosylamino)uracil + NH4(+) [RHEA:21868]
  5-amino-6-(5-phospho-D-ribitylamino)uracil + NADP(+) = 5-amino-6-(5-phospho-D-ribosylamino)uracil + NADPH + H(+) [RHEA:17845]

Sub-pathway: riboflavin from 2-hydroxy-3-oxobutyl phosphate and 5-amino-6-(D-ribitylamino)uracil
Step 1 of 2: 6,7-dimethyl-8-ribityllumazine synthase (EC 2.5.1.78). Genes: ribH (SAMN05445060_1352, A0A1N7EIT6)
  (2S)-2-hydroxy-3-oxobutyl phosphate + 5-amino-6-(D-ribitylamino)uracil = 6,7-dimethyl-8-(1-D-ribityl)lumazine + phosphate + 2 H2O + H(+) [RHEA:26152]
